Phosphatidylserine biosynthesis in Syphacia muris

Class: Phospholipid metabolism. Proteins placed by automatic annotation (unreviewed entries).

Member: L-serine-phosphatidylethanolamine phosphatidyltransferase (EC 2.7.8.29). Genes: A0A0N5A816
  a 1,2-diacyl-sn-glycero-3-phosphoethanolamine + L-serine = a 1,2-diacyl-sn-glycero-3-phospho-L-serine + ethanolamine [RHEA:27606]
